# Nitrotoluene degradation - Microcystis viridis
KEGG pathway mvz00633
Organism: Microcystis viridis (Prokaryotes > Bacteria > Cyanobacteriota > Microcystis)
Genes are placed on KEGG's reference pathway by orthology. The organism may not use every step.
Class: Metabolism > Xenobiotics biodegradation and metabolism

Reactions:
  Trinitrotoluene => 4-Hydroxylamino-2,6-dinitrotoluene. Trinitrotoluene + 2 NADPH + 2 H+ <=> 4-Hydroxylamino-2,6-dinitrotoluene + 2 NADP+ + H2O (R08014, EC 1.-.-.-). Catalysed by N-ethylmaleimide reductase: myaer102_11380.
  Trinitrotoluene => 4-Hydroxylamino-2,6-dinitrotoluene. Trinitrotoluene + 2 NADH + 2 H+ <=> 4-Hydroxylamino-2,6-dinitrotoluene + 2 NAD+ + H2O (R08017, EC 1.-.-.-). Catalysed by N-ethylmaleimide reductase: myaer102_11380.
  Trinitrotoluene => 2-Hydroxylamino-4,6-dinitrotoluene. Trinitrotoluene + 2 NADH + 2 H+ <=> 2-Hydroxylamino-4,6-dinitrotoluene + 2 NAD+ + H2O (R08042, EC 1.-.-.-). Catalysed by N-ethylmaleimide reductase: myaer102_11380.
